Alpha-ribazole biosynthesis in Salipiger profundus

Class: Nucleoside biosynthesis. Proteins placed by automatic annotation (unreviewed entries).

Sub-pathway: alpha-ribazole from 5,6-dimethylbenzimidazole
Step 1 of 2: nicotinate-nucleotide--dimethylbenzimidazole phosphoribosyltransferase (EC 2.4.2.21). Genes: cobT (Ga0080559_TMP2065, A0A1U7D3X7)
  5,6-dimethylbenzimidazole + nicotinate beta-D-ribonucleotide = alpha-ribazole 5'-phosphate + nicotinate + H(+) [RHEA:11196]
